A KEGG organism pathway
Organism: Luminiphilus sp. nBUS_16 (Prokaryotes > Bacteria > other Gammaproteobacteria > Cellvibrionales)
Projected from a reference pathway through KEGG orthologs, so not all of it need apply to this organism.
Only part of this genome's gene assignments is listed here.

Reactions
L-Asparagine => L-Asparaginyl-tRNA(Asn). ATP + L-Asparagine + tRNA(Asn) <=> AMP + Diphosphate + L-Asparaginyl-tRNA(Asn) (R03648, EC 6.1.1.22). Catalysed by asparaginyl-tRNA synthetase: asnS (ACMAY6_02240).
L-Glutamate => L-Glutamyl-tRNA(Glu). tRNA(Glu) + L-Glutamate + ATP <=> L-Glutamyl-tRNA(Glu) + Diphosphate + AMP (R05578, EC 6.1.1.17). Catalysed by glutamyl-tRNA synthetase: gltX (ACMAY6_10380).

This pathway is Aminoacyl-tRNA biosynthesis - Luminiphilus sp. nBUS_16.
KEGG pathway lun00970
Class: Genetic Information Processing > Translation
